Serratia ureilytica E8
======================

Carbohydrate-active enzymes of this genome, by CAZy family (locus or protein name [GenBank protein]).
Taxonomy ID: 300181
Lineage: cellular organisms; Bacteria; Pseudomonadati; Pseudomonadota; Gammaproteobacteria; Enterobacterales; Yersiniaceae; Serratia
Glycoside Hydrolases (GH) in 45 proteins; GlycosylTransferases (GT) in 58 proteins; Carbohydrate Esterases (CE) in 2 proteins; Auxiliary Activitys (AA) in 2 proteins; Carbohydrate-Binding Modules (CBM) in 12 proteins

GH1 (4): ACOAI8_03895 [XQD63050.1]; ACOAI8_12455 [XQD60133.1]; ACOAI8_02520 [XQD62787.1]; ACOAI8_00500 [XQD62426.1]
GH2 (2): ACOAI8_15995 [XQD60793.1]; ACOAI8_12035 [XQD64559.1]
GH3 (3): ACOAI8_11405 [XQD64443.1]; ACOAI8_09270 (NagZ) [XQD64043.1]; ACOAI8_06570 (BglX) [XQD63537.1]
GH4 (1): ACOAI8_22675 [XQD62025.1]
GH8 (1): ACOAI8_00625 (BcsZ) [XQD64625.1]
GH13 (2): ACOAI8_02325 (TreC) [XQD62750.1]; ACOAI8_06680 (AmyA) [XQD63558.1]
GH18 (2): ACOAI8_00560 [XQD62434.1]; ACOAI8_13615 [XQD60348.1]
GH18+CBM12 (1): ACOAI8_05770 [XQD63390.1]
GH18+CBM5 (1): ACOAI8_17925 [XQD61147.1]
GH20 (2): ACOAI8_02345 [XQD62754.1]; ACOAI8_05815 [XQD63399.1]
GH23 (6): ACOAI8_03115 (SltY) [XQD62898.1]; ACOAI8_18715 (MltF) [XQD64768.1]; ACOAI8_10700 [XQD64312.1]; ACOAI8_09640 [XQD64109.1]; ACOAI8_20955 [XQD61704.1]; ACOAI8_20790 (MltC) [XQD61677.1]
GH23+CBM50+CBM50 (1): ACOAI8_04135 (MltD) [XQD63086.1]
GH24 (5): ACOAI8_20995 [XQD61712.1]; ACOAI8_16780 [XQD60939.1]; ACOAI8_04030 [XQD63071.1]; ACOAI8_14990 [XQD60610.1]; ACOAI8_09530 [XQD64088.1]
GH31 (1): ACOAI8_18470 [XQD61248.1]
GH32 (2): ACOAI8_10420 [XQD64261.1]; ACOAI8_20900 [XQD64791.1]
GH39 (1): ACOAI8_07695 [XQD63746.1]
GH73 (1): ACOAI8_14740 (FlgJ) [XQD60562.1]
GH77 (1): ACOAI8_22885 (MalQ) [XQD62067.1]
GH102 (1): ACOAI8_19605 (MltA) [XQD61460.1]
GH103 (2): ACOAI8_17525 (MltB) [XQD61079.1]; ACOAI8_13760 [XQD64723.1]
GH186 (1): ACOAI8_08980 (MdoG) [XQD63987.1]
GHnc (1): ACOAI8_15220 [XQD60651.1]
GT1 (1): ACOAI8_03270 [XQD64641.1]
GT2 (19): ACOAI8_11905 [XQD64535.1]; ACOAI8_08985 (MdoH) [XQD63988.1]; ACOAI8_10820 (ArnC) [XQD64334.1]; ACOAI8_07780 [XQD63762.1]; ACOAI8_14050 [XQD64730.1]; ACOAI8_15905 [XQD60778.1]; ACOAI8_14380 [XQD60491.1]; ACOAI8_09695 [XQD64120.1]; ACOAI8_07785 [XQD63763.1]; ACOAI8_12065 [XQD64565.1]; ACOAI8_23840 [XQD62242.1]; ACOAI8_14560 [XQD60527.1]; ACOAI8_00615 (BcsA) [XQD62445.1]; ACOAI8_23880 [XQD62250.1]; ACOAI8_07775 [XQD63761.1]; ACOAI8_14375 [XQD60490.1]; ACOAI8_14400 [XQD60495.1]; ACOAI8_14390 [XQD60493.1]; ACOAI8_07755 [XQD63757.1]
GT4 (8): ACOAI8_07660 [XQD63739.1]; ACOAI8_07760 [XQD63758.1]; ACOAI8_14395 [XQD60494.1]; ACOAI8_23830 [XQD62240.1]; ACOAI8_23860 [XQD62246.1]; ACOAI8_07670 [XQD63741.1]; ACOAI8_07675 [XQD63742.1]; ACOAI8_23865 [XQD62247.1]
GT5 (1): ACOAI8_22965 (GlgA) [XQD62082.1]
GT9 (5): ACOAI8_23855 (RfaQ) [XQD62245.1]; ACOAI8_23825 (RfaC) [XQD62239.1]; ACOAI8_05470 (RfaQ) [XQD63339.1]; ACOAI8_23870 [XQD62248.1]; ACOAI8_23820 (RfaF) [XQD62238.1]
GT19 (1): ACOAI8_19430 (LpxB) [XQD61426.1]
GT20 (1): ACOAI8_02610 (fragment) [XQD62805.1]
GT26 (1): ACOAI8_00735 (WecG) [XQD62467.1]
GT28 (1): ACOAI8_03525 (MurG) [XQD62978.1]
GT30 (1): ACOAI8_23875 (WaaA) [XQD62249.1]
GT35 (3): ACOAI8_22960 (GlgP) [XQD62081.1]; ACOAI8_12000 [XQD64552.1]; ACOAI8_22890 (MalP) [XQD62068.1]
GT51 (4): ACOAI8_20510 (MrcB) [XQD61625.1]; ACOAI8_19530 (PbpC) [XQD61445.1]; ACOAI8_22770 (MrcA) [XQD62044.1]; ACOAI8_21430 (MtgA) [XQD61792.1]
GT56 (2): ACOAI8_00725 [XQD62465.1]; ACOAI8_02545 [XQD62792.1]
GT83 (1): ACOAI8_10835 (ArnT) [XQD64336.1]
GT111+GT8 (1): ACOAI8_07745 [XQD63756.1]
GT119 (2): ACOAI8_05625 (MrdB) [XQD63368.1]; ACOAI8_03520 (FtsW) [XQD62977.1]
GT120 (1): ACOAI8_00730 (WzyE) [XQD62466.1]
GT121 (3): ACOAI8_21750 [XQD61854.1]; ACOAI8_05475 [XQD63340.1]; ACOAI8_23835 [XQD62241.1]
GTnc (1): ACOAI8_11910 [XQD64536.1]
CE9 (1): ACOAI8_05785 (NagA) [XQD63393.1]
CE11 (1): ACOAI8_03555 (LpxC) [XQD62984.1]
AA10 (1): ACOAI8_17935 [XQD61149.1]
AA10+CBM73 (1): ACOAI8_05130 (GbpA) [XQD63276.1]
CBM34+GH13 (1): ACOAI8_04780 (MalZ) [XQD63209.1]
CBM48+GH13 (2): ACOAI8_22975 (GlgX) [XQD62084.1]; ACOAI8_22980 (GlgB) [XQD62085.1]
CBM50 (4): ACOAI8_14205 (LysM) [XQD60457.1]; ACOAI8_19975 (ActS) [XQD61528.1]; ACOAI8_13855 (MepM) [XQD60393.1]; ACOAI8_03850 (NlpD) [XQD63042.1]
CBM50+CBM50 (1): ACOAI8_01775 (AmiB) [XQD62647.1]